Organism: Lacibacter sediminis S13-6-22, genome GCF_014168535.1 (Bacteroidota); 7 of 8 orthologous groups of one pathway present.

- CysN, Sulfate adenylyltransferase large subunit (COG2895; EC 2.7.7.4): H4075_RS06040 (WP_182805088.1, 413 aa)
- CysC, Adenylylsulfate kinase (COG0529; EC 2.7.1.25): H4075_RS18205 (WP_182802247.1, 223 aa)
- CysH, Phosphoadenylyl sulfate (PAPS) reductase (COG0175; EC 1.8.4.8): H4075_RS06030 (WP_182805084.1, 244 aa), H4075_RS06035 (WP_182805086.1, 302 aa)
- CysJ, Sulfite reductase alpha subunit (flavoprotein) (COG0369; EC 1.8.1.2): H4075_RS06050 (WP_182805092.1, 572 aa)
- CysI, Sulfite reductase beta subunit (hemoprotein) (COG0155; EC 1.8.1.2): H4075_RS06055 (WP_182805094.1, 560 aa), H4075_RS08495 (WP_182805917.1, 498 aa)
- CysE, Serine acetyltransferase (COG1045; EC 2.3.1.30): H4075_RS00960 (WP_182803295.1, 270 aa)
- CysK, Cysteine synthase (COG0031; EC 2.5.1.47): H4075_RS00965 (WP_182803297.1, 303 aa), H4075_RS07260 (WP_182805502.1, 355 aa), H4075_RS11875 (WP_182801061.1, 452 aa)
Not found in this genome: MET3 (COG2046)

Pathway or system: Cysteine biosynthesis.
